AMP biosynthesis via de novo pathway in Physeter macrocephalus

Class: Purine metabolism. Proteins placed by automatic annotation (unreviewed entries).

Sub-pathway: AMP from IMP
Step 1 of 2: adenylosuccinate synthase (EC 6.3.4.4). Genes: ADSS (A0A2Y9FAR8), ADSSL1 (A0A2Y9TF68)
  IMP + L-aspartate + GTP = N(6)-(1,2-dicarboxyethyl)-AMP + GDP + phosphate + 2 H(+) [RHEA:15753]
Step 2 of 2: adenylosuccinate lyase (EC 4.3.2.2). Genes: ADSL (A0A2Y9T2Q6)
  N(6)-(1,2-dicarboxyethyl)-AMP = fumarate + AMP [RHEA:16853]
  (2S)-2-[5-amino-1-(5-phospho-beta-D-ribosyl)imidazole-4-carboxamido]succinate = 5-amino-1-(5-phospho-beta-D-ribosyl)imidazole-4-carboxamide + fumarate [RHEA:23920]
Step 2 of 2: adenylosuccinate lyase (EC 4.3.2.2). Genes: ADSL (A0A455BBT8)
  (2S)-2-[5-amino-1-(5-phospho-beta-D-ribosyl)imidazole-4-carboxamido]succinate = 5-amino-1-(5-phospho-beta-D-ribosyl)imidazole-4-carboxamide + fumarate [RHEA:23920]
  N(6)-(1,2-dicarboxyethyl)-AMP = fumarate + AMP [RHEA:16853]
